Organism: Aurantiacibacter rhizosphaerae. Proteins placed by automatic annotation (unreviewed entries).

Sub-pathway: adenosylcobalamin from cob(II)yrinate a,c-diamide
Step 2 of 7: corrinoid adenosyltransferase (EC 2.5.1.17). Genes: GRF63_12815 (A0A844XGC5)
  2 cob(II)yrinate a,c diamide + reduced [electron-transfer flavoprotein] + 2 ATP = 2 adenosylcob(III)yrinate a,c-diamide + 2 triphosphate + oxidized [electron-transfer flavoprotein] + 3 H(+) [RHEA:11528]
  2 cob(II)alamin + reduced [electron-transfer flavoprotein] + 2 ATP = 2 adenosylcob(III)alamin + 2 triphosphate + oxidized [electron-transfer flavoprotein] + 3 H(+) [RHEA:28671]

Pathway: adenosylcobalamin biosynthesis (cofactor biosynthesis) in Aurantiacibacter rhizosphaerae.
